Quinolate metabolism in Steatornis caripensis

Class: Secondary metabolite metabolism. Proteins placed by automatic annotation (unreviewed entries).

Member: aminocarboxymuconate-semialdehyde decarboxylase (EC 4.1.1.45). Genes: Acmsd_0 (STECAR_R01872, A0A7K6VWU1), Acmsd_1 (STECAR_R04454, A0A7K6WV60)
  (2Z,4Z)-2-amino-3-carboxymuconate 6-semialdehyde + H(+) = 2-aminomuconate 6-semialdehyde + CO2 [RHEA:16557]
